# Protein homeostasis > protein quality control > ribosome-associated chaperone activities

Organism: Vanilla planifolia
Source: MapMan bin assignment (PLAZA 5.0)

Protein homeostasis > protein quality control > ribosome-associated chaperone activities > NAC chaperone heterodimer (3):
- HPP92_006695
- HPP92_025314
- HPP92_007014

Protein homeostasis > protein quality control > ribosome-associated chaperone activities > co-chaperone (Jjj1) (1):
HPP92_009477

Protein homeostasis > protein quality control > ribosome-associated chaperone activities > co-chaperone (ZRF) (1):
- HPP92_028185

Identifier: 19.1.2
Parent bin: Protein homeostasis > protein quality control
Child terms with annotated genes: Protein homeostasis > protein quality control > ribosome-associated chaperone activities > NAC chaperone heterodimer (3); Protein homeostasis > protein quality control > ribosome-associated chaperone activities > co-chaperone (Jjj1) (1); Protein homeostasis > protein quality control > ribosome-associated chaperone activities > co-chaperone (ZRF) (1)
